# Integrated stress response (ISR) signaling pathway - Chitiniphilus purpureus
KEGG pathway chic04156
Organism: Chitiniphilus purpureus (Prokaryotes > Bacteria > Betaproteobacteria > Chitiniphilus)
The steps and any description are KEGG's general ones. This genome's genes are matched to them by orthology.
Only part of this genome's gene assignments is listed here.
Class: Cellular Processes > Cell growth and death

## Genes
- dnaK (N8I74_16845): molecular chaperone DnaK [K04043]
- groL (N8I74_04650): chaperonin GroEL [K04077; EC 5.6.1.7]
- htpG (N8I74_16685): molecular chaperone HtpG [K04079]
